One subsystem of EMBL GEMs Bacillus trypoxylicola KCTC 13244, a genome-scale metabolic model of Bacillus trypoxylicola KCTC 13244: 5 reactions and 3 genes.
The model file names no subsystems; reactions are grouped by the subsystem or pathway that their identifiers have in BiGG, VMH, KEGG or MetaCyc, so a group may be only a fragment of its pathway.

1. Allantoinase, EC 3.5.2.5
   Allantoin + H2O → Allantoate + H+  (cytosol)
   Genes: WP_082795409.1

2. Nitric oxide dioxygenase, EC 1.14.12.17
   Nicotinamide adenine dinucleotide - reduced + 2 Nitric oxide + 2 O2 → H+ + Nicotinamide adenine dinucleotide + 2 Nitrate  (cytosol)
   Genes: WP_061949250.1

3. Nitric oxide dioxygenase, EC 1.14.12.17
   Nicotinamide adenine dinucleotide phosphate - reduced + 2 Nitric oxide + 2 O2 → H+ + Nicotinamide adenine dinucleotide phosphate + 2 Nitrate  (cytosol)
   Genes: WP_061949250.1

4. Nitrite Reductase (Menaquinole-8, periplasm)
   3 Menaquinol 8 [cytosol] + 2 H+ [periplasm] + Nitrite [periplasm] → 3 Menaquinone 8 [cytosol] + 2 H2O [periplasm] + Ammonium [periplasm]

5. Ureidoglycolate hydrolase, EC 3.5.3.19
   2 H+ + H2O + (-)-Ureidoglycolate → CO2 + Glyoxylate + 2 Ammonium  (cytosol)
   Genes: WP_061950067.1

Genes: WP_082795409.1, WP_061949250.1, WP_061950067.1

Subsystem: Nitrogen metabolism